L-tryptophan degradation via kynurenine pathway in Sphaerulina musiva SO2202

Class: Amino-acid degradation. Proteins placed by automatic annotation (unreviewed entries).

Sub-pathway: L-kynurenine from L-tryptophan
Step 2 of 2: arylformamidase (EC 3.5.1.9). Genes: SEPMUDRAFT_146760 (N1QNY5)
  N-formyl-L-kynurenine + H2O = L-kynurenine + formate + H(+) [RHEA:13009]
